A KEGG organism pathway
Organism: Mycolicibacterium flavescens (Prokaryotes > Bacteria > Actinomycetota > Mycolicibacterium)
Genes are placed on KEGG's reference pathway by orthology. The organism may not use every step.

## Reaction sequence 1 (genes listed for only part of it)
1) L-Aspartate => 4-Phospho-L-aspartate. ATP + L-Aspartate <=> ADP + 4-Phospho-L-aspartate (R00480, EC 2.7.2.4). Catalysed by aspartate kinase: lysC (NCTC10271_00317).
2) 4-Phospho-L-aspartate => L-Aspartate 4-semialdehyde. L-Aspartate 4-semialdehyde + Orthophosphate + NADP+ <=> 4-Phospho-L-aspartate + NADPH + H+ (R02291, EC 1.2.1.11). Catalysed by aspartate-semialdehyde dehydrogenase: asd (NCTC10271_00318).
3) L-Aspartate 4-semialdehyde <=> L-Homoserine. L-Homoserine + NAD+ <=> L-Aspartate 4-semialdehyde + NADH + H+ (R01773, EC 1.1.1.3). Catalysed by homoserine dehydrogenase: hom (NCTC10271_01347). Alternatively: L-Homoserine + NADP+ <=> L-Aspartate 4-semialdehyde + NADPH + H+ (R01775, EC 1.1.1.3). Catalysed by homoserine dehydrogenase: hom.
4) L-Homoserine <=> O-Succinyl-L-homoserine. Succinyl-CoA + L-Homoserine <=> CoA + O-Succinyl-L-homoserine (R01777, EC 2.3.1.46). Catalysed by homoserine O-acetyltransferase/O-succinyltransferase: metX (NCTC10271_03961).
5) O-Succinyl-L-homoserine => L-Cystathionine. O-Succinyl-L-homoserine + L-Cysteine <=> L-Cystathionine + Succinate (R03260, EC 2.5.1.48). Catalysed by cystathionine gamma-synthase: metB (NCTC10271_01074).
6) From the product of step 3: L-Homoserine => O-Phospho-L-homoserine. ATP + L-Homoserine <=> ADP + O-Phospho-L-homoserine (R01771, EC 2.7.1.39). Catalysed by homoserine kinase: thrB (NCTC10271_01349).
7) O-Phospho-L-homoserine => L-Cystathionine. Reaction R13363. No gene is listed for this step.
8) L-Cystathionine => L-Homocysteine. L-Cystathionine + H2O <=> L-Homocysteine + Ammonia + Pyruvate (R01286, EC 4.4.1.13). Catalysed by cysteine-S-conjugate beta-lyase: patB (NCTC10271_05125).
9) L-Homocysteine => L-Methionine. 5-Methyltetrahydrofolate + L-Homocysteine <=> Tetrahydrofolate + L-Methionine (R00946, EC 2.1.1.13). Catalysed by 5-methyltetrahydrofolate--homocysteine methyltransferase: metH (NCTC10271_02069).

## Reaction sequence 2
1) L-Serine + L-Homocysteine => L-Cystathionine. L-Serine + L-Homocysteine <=> L-Cystathionine + H2O (R01290, EC 4.2.1.22). Catalysed by cystathionine beta-synthase: cbs (NCTC10271_01070).
2) L-Cystathionine <=> L-Cysteine. L-Cystathionine + H2O <=> L-Cysteine + Ammonia + 2-Oxobutanoate (R01001, EC 4.4.1.1). Catalysed by cystathionine gamma-lyase: mccB (NCTC10271_03397).

## Reaction sequence 3 (genes listed for only part of it)
1) L-Methionine => S-Adenosyl-L-methionine. Orthophosphate + Diphosphate + S-Adenosyl-L-methionine <=> ATP + L-Methionine + H2O (R00177, EC 2.5.1.6). Catalysed by S-adenosylmethionine synthetase: metK (NCTC10271_02896).
2) S-Adenosyl-L-methionine => S-Adenosyl-L-homocysteine. Reaction R04858. No gene is listed for this step.
3) S-Adenosyl-L-homocysteine => L-Homocysteine. S-Adenosyl-L-homocysteine + H2O <=> Adenosine + L-Homocysteine (R00192, EC 3.13.2.1). Catalysed by adenosylhomocysteinase: ahcY (NCTC10271_03849).
4) L-Serine + L-Homocysteine => L-Cystathionine. Reaction R01290 (cbs), as in step 1 of reaction sequence 2.

## Further reactions
S-Adenosylmethioninamine => 5'-Methylthioadenosine. S-Adenosylmethioninamine + Putrescine <=> 5'-Methylthioadenosine + Spermidine (R01920, EC 2.5.1.16). Catalysed by spermidine synthase: speE (NCTC10271_03445).
5'-Methylthioadenosine => S-Methyl-5-thio-D-ribose 1-phosphate. 5'-Methylthioadenosine + Orthophosphate <=> Adenine + S-Methyl-5-thio-D-ribose 1-phosphate (R01402, EC 2.4.2.28). Catalysed by 5'-methylthioadenosine phosphorylase: mtnP (NCTC10271_04432); purine-nucleoside/S-methyl-5'-thioadenosine phosphorylase / adenosine deaminase: yfiH (NCTC10271_02035).
O-Acetyl-L-serine + Hydrogen sulfide => L-Cysteine. O-Acetyl-L-serine + Hydrogen sulfide <=> L-Cysteine + Acetate (R00897, EC 2.5.1.47). Catalysed by cysteine synthase: cysK_1 (NCTC10271_00354).
Methanethiol => L-Methionine. O-Acetyl-L-homoserine + Methanethiol <=> L-Methionine + Acetate (R00651, EC 2.5.1.49). Catalysed by O-acetylhomoserine (thiol)-lyase: mdeA (NCTC10271_03960).
L-Homoserine => O-Acetyl-L-homoserine. Acetyl-CoA + L-Homoserine <=> CoA + O-Acetyl-L-homoserine (R01776, EC 2.3.1.31). Catalysed by homoserine O-acetyltransferase/O-succinyltransferase: metX.
O-Acetyl-L-homoserine => L-Homocysteine. O-Acetyl-L-homoserine + Hydrogen sulfide <=> L-Homocysteine + Acetate (R01287, EC 2.5.1.49). Catalysed by O-acetylhomoserine (thiol)-lyase: mdeA.
O-Acetyl-L-homoserine => L-Homocysteine. O-Acetyl-L-homoserine + Thiosulfate + Thioredoxin + H+ <=> L-Homocysteine + Sulfite + Thioredoxin disulfide + Acetate (R02026). Catalysed by cystathionine gamma-synthase: metB; O-acetylhomoserine (thiol)-lyase: mdeA.
O-Acetyl-L-homoserine => L-Cystathionine. O-Acetyl-L-homoserine + L-Cysteine <=> L-Cystathionine + Acetate (R03217, EC 2.5.1.48). Catalysed by cystathionine gamma-synthase: metB.
O-Succinyl-L-homoserine => 2-Oxobutanoate. O-Succinyl-L-homoserine + H2O <=> 2-Oxobutanoate + Succinate + Ammonia (R00999, EC 2.5.1.48). Catalysed by cystathionine gamma-synthase: metB.
2-Oxobutanoate <=> (S)-2-Aminobutanoate. (S)-2-Aminobutanoate + 2-Oxoglutarate <=> 2-Oxobutanoate + L-Glutamate (R10991, EC 2.6.1.42). Catalysed by branched-chain amino acid aminotransferase: ilvE (NCTC10271_01981).
(S)-2-Aminobutanoate => gamma-L-Glutamyl-L-2-aminobutyrate. ATP + L-Glutamate + (S)-2-Aminobutanoate <=> ADP + Orthophosphate + gamma-L-Glutamyl-L-2-aminobutyrate (R10993, EC 6.3.2.2). Catalysed by glutamate---cysteine ligase: gshA (NCTC10271_00324).
O-Succinyl-L-homoserine => L-Homocysteine. O-Succinyl-L-homoserine + Hydrogen sulfide <=> L-Homocysteine + Succinate (R01288, EC 2.5.1.48, 2.5.1.-). Catalysed by cystathionine gamma-synthase: metB; O-succinylhomoserine sulfhydrylase: metZ (NCTC10271_04623).
L-Cysteine <=> Pyruvate. L-Cysteine + H2O <=> Hydrogen sulfide + Pyruvate + Ammonia (R00782, EC 4.4.1.1, 4.4.1.13). Catalysed by cystathionine gamma-lyase: mccB; cysteine-S-conjugate beta-lyase: patB.
Mercaptopyruvate => 3-Mercaptolactate. 3-Mercaptolactate + NAD+ <=> Mercaptopyruvate + NADH + H+ (R03104, EC 1.1.1.27). Catalysed by L-lactate dehydrogenase: ldh2 (NCTC10271_04326).
Mercaptopyruvate => Pyruvate. Mercaptopyruvate + Thioredoxin <=> Hydrogen sulfide + Pyruvate + Thioredoxin disulfide (R03105, EC 2.8.1.2). Catalysed by thiosulfate/3-mercaptopyruvate sulfurtransferase: sseA_2 (NCTC10271_04207), NCTC10271_00662, sseA_1 (NCTC10271_03881).
L-Cystine => Thiocysteine. L-Cystine + H2O <=> Pyruvate + Ammonia + Thiocysteine (R02408, EC 4.4.1.1, 4.4.1.13). Catalysed by cystathionine gamma-lyase: mccB; cysteine-S-conjugate beta-lyase: patB.
O-Phospho-L-serine <=> 3-Phosphonooxypyruvate. O-Phospho-L-serine + 2-Oxoglutarate <=> 3-Phosphonooxypyruvate + L-Glutamate (R04173, EC 2.6.1.52). Catalysed by phosphoserine aminotransferase: serC (NCTC10271_00732).
3-Phosphonooxypyruvate <=> 3-Phospho-D-glycerate. 3-Phospho-D-glycerate + NAD+ <=> 3-Phosphonooxypyruvate + NADH + H+ (R01513, EC 1.1.1.95). Catalysed by D-3-phosphoglycerate dehydrogenase / 2-oxoglutarate reductase: ghrB (NCTC10271_04763), serA (NCTC10271_03412).
O-Phospho-L-serine => L-Cysteine. O-Phospho-L-serine + Hydrogen sulfide <=> L-Cysteine + Orthophosphate (R07274, EC 2.5.1.47). Catalysed by cysteine synthase: cysK_1.
O-Phospho-L-serine => S-Sulfo-L-cysteine. O-Phospho-L-serine + Thiosulfate <=> S-Sulfo-L-cysteine + Orthophosphate (R12092, EC 2.8.5.1). Catalysed by S-sulfo-L-cysteine synthase (3-phospho-L-serine-dependent): cysK_2 (NCTC10271_02348).
(2R)-3-Sulfolactate <=> 3-Sulfopyruvate. (2R)-3-Sulfolactate + NAD+ <=> 3-Sulfopyruvate + NADH + H+ (R07136, EC 1.1.1.37). Catalysed by malate dehydrogenase: mdh (NCTC10271_01256).

## Compounds on the reference map, across all species
S-Adenosyl-L-methionine; S-Adenosyl-L-homocysteine; Pyruvate; L-Alanine; L-Aspartate; Glutathione; Sulfate; L-Serine; L-Methionine; Sulfite; L-Cysteine; 2-Oxobutanoate; L-Homocysteine; 5'-Methylthioadenosine; 3-Phospho-D-glycerate; L-Homoserine; Hydrogen sulfide; Methanethiol; L-Aspartate 4-semialdehyde; L-Cystine; L-Cysteate; 3-Sulfino-L-alanine; D-Cysteine; Mercaptopyruvate; O-Acetyl-L-serine; O-Phospho-L-serine; O-Acetyl-L-homoserine; O-Succinyl-L-homoserine; S-Adenosylmethioninamine; 4-Methylthio-2-oxobutanoic acid; 1-Aminocyclopropane-1-carboxylate; L-Homocystine; Thiocysteine; Dehydroalanine; L-Cystathionine; (S)-2-Aminobutanoate; L-Methionine S-oxide; 4-Phospho-L-aspartate; 5-Methylthio-D-ribose; N-Formylmethionine; 3-Phosphonooxypyruvate; S-Inosyl-L-homocysteine; S-Ribosyl-L-homocysteine; S-Methyl-5-thio-D-ribose 1-phosphate; S-Methyl-5-thio-D-ribulose 1-phosphate; Nicotianamine; Aminoacyl-L-methionine; S-Glutathionyl-L-cysteine; 3-Sulfinylpyruvate; 3-Sulfopyruvate; 3-Mercaptolactate; S-Sulfo-L-cysteine; Ethylene; 3-(Methylthio)propanoate; Sulfur dioxide; 1-Deoxy-D-xylulose 5-phosphate; HSO3-; (S)-3-Sulfolactate; (2R)-3-Sulfolactate; 1,2-Dihydroxy-5-(methylthio)pent-1-en-3-one; 2,3-Diketo-5-methylthiopentyl-1-phosphate; 2-Hydroxy-3-keto-5-methylthiopentenyl-1-phosphate; N-Acyl-L-homoserine lactone; 5'-S-Methyl-5'-thioinosine; gamma-L-Glutamyl-L-2-aminobutyrate; Ophthalmate; S-Methyl-1-thio-D-xylulose 5-phosphate

The pathway described above: Cysteine and methionine metabolism - Mycolicibacterium flavescens
KEGG pathway mflv00270
Class: Metabolism > Amino acid metabolism

Cysteine and methionine are sulfur-containing amino acids. Cysteine is synthesized from serine through different pathways in different organism groups. In bacteria and plants, cysteine is converted from serine (via acetylserine) by transfer of hydrogen sulfide. In animals, methionine-derived homocysteine is used as sulfur source and its condensation product with serine (cystathionine) is converted to cysteine. Cysteine is metabolized to pyruvate in multiple routes. Methionine is an essential amino acid, which animals cannot synthesize. In bacteria and plants, methionine is synthesized from aspartate. S-Adenosylmethionine (SAM), synthesized from methionine and ATP, is a methyl group donor in many important transfer reactions including DNA methylation for regulation of gene expression. SAM may also be used to regenerate methionine in the methionine salvage pathway.

## Modules complete in this genome
Cysteine biosynthesis, homocysteine + serine => cysteine (M00338)
Methionine biosynthesis, aspartate => homoserine => methionine (M00017)

## Related pathways
Glycolysis / Gluconeogenesis; Alanine, aspartate and glutamate metabolism; Glycine, serine and threonine metabolism; Valine, leucine and isoleucine biosynthesis; Taurine and hypotaurine metabolism; Glutathione metabolism; Pyruvate metabolism; Propanoate metabolism; Pantothenate and CoA biosynthesis; Terpenoid backbone biosynthesis; Sulfur metabolism
